superpathway of geranylgeranyldiphosphate biosynthesis I (via mevalonate)

Organism: Theobroma cacao
Source: CocoaCyc enzyme list, placed on PMN pathways by enzyme name (computationally predicted pathway/genome database)

Identifier: PWY-5910
Synonyms: GGPP biosynthesis
Pathway class: Diterpenoid Biosynthesis; Geranylgeranyl Diphosphate Biosynthesis
Sub-pathways: geranylgeranyl diphosphate biosynthesis; trans, trans-farnesyl diphosphate biosynthesis; mevalonate pathway I
Linked pathways: geranylgeranyl diphosphate -> geranylgeranyl diphosphate + a protein that ends with a CaaL sequence => a geranylgeranylated protein that ends with a CaaL sequence + diphosphate -> geranylgeranyl diphosphate + a protein that ends with a CaaL sequence => a geranylgeranylated protein that ends with a CaaL sequence + diphosphate
Evidence in the reference record: computational

Summary (from the reference record of this pathway):
Geranylgeranyl diphosphate (also known as geranylgeranyl pyrophosphate, or GGPP) is a crucial compound involved in the biosynthesis of a number of classes of metabolites and geranylgeranyl diphosphate is also used in posttranslational modifications of proteins (geranylgeranylation) which is important for membrane adhesion as well as the function of some proteins [PMID 11500541, 16183844]. In Arabidopsis, GGPP can be made in the cytosol, via mevalonate (depicted in this pathway), or in the plastid, via MEP, (shown in superpathway of geranylgeranyl diphosphate biosynthesis II (via MEP)). The GGPP made in these different locations has different fates. In plants, cytosolic GGPP is mainly used in the geranylgeranylation of proteins [PMID 12427975]. The GGPP synthesized in the plastids is an intermediate in the biosynthesis of essentail compounds such as chlorophylls, carotenoids, tocopherols, plastoquinones, and gibberellins [PMID 12427975], as well as a variety of secondary metabolites. GGPP may be synthesized from (2E,6E)-farnesyl diphosphate either by dedicated enzymes, such as the farnesyltranstransferase of Saccharomyces cerevisiae S288C, or by the action of polyprenyl transferases such as the solanesyl diphosphate synthase from Rhodobacter capsulatus or octaprenyl diphosphate synthase from Escherichia coli K12. It should be noted that the building blocks for (2E,6E)-farnesyl diphosphate are synthesized in different organisms by different pathways. While most eukaryotes and some bacteria use the mevalonate pathway I, most bacteria, as well as green algae utilize the methylerythritol phosphate pathway I (as described in the two superpathways superpathway of geranylgeranyldiphosphate biosynthesis I (via mevalonate) and superpathway of geranylgeranyl diphosphate biosynthesis II (via MEP)).

Steps:
[trans, trans-farnesyl diphosphate biosynthesis]
1. prenyl diphosphate <=> 3-methylbut-3-en-1-yl diphosphate (EC 5.3.3.2; IPPISOM-RXN)
   enzyme: isopentenyl-diphosphate Delta-isomerase, encoded by Thecc.05G194400, Thecc.06G048200
2. prenyl diphosphate + 3-methylbut-3-en-1-yl diphosphate => geranyl diphosphate + diphosphate (EC 2.5.1.1; GPPSYN-RXN)
   enzyme: geranyl diphosphate synthase, encoded by Thecc.06G144700, Thecc.09G296000, Thecc.06G242200, Thecc.01G041700, Thecc.06G144800
3. geranyl diphosphate + 3-methylbut-3-en-1-yl diphosphate => (2E,6E)-farnesyl diphosphate + diphosphate (EC 2.5.1.10; FPPSYN-RXN)
   enzyme: farnesyl diphosphate synthase, encoded by Thecc.07G008100, Thecc.06G242200, Thecc.01G041700
   follows step 1
[geranylgeranyl diphosphate biosynthesis]
4. (2E,6E)-farnesyl diphosphate + 3-methylbut-3-en-1-yl diphosphate => geranylgeranyl diphosphate + diphosphate (EC 2.5.1.29; FARNESYLTRANSTRANSFERASE-RXN)
   enzyme: geranylgeranyl diphosphate synthase, encoded by Thecc.07G140500, Thecc.07G034900, Thecc.01G041700, Thecc.04G116900, Thecc.04G117100, Thecc.04G116800, Thecc.02G053000
[mevalonate pathway I]
5. 2 acetyl-CoA <=> acetoacetyl-CoA + coenzyme A (EC 2.3.1.16, 2.3.1.9; ACETYL-COA-ACETYLTRANSFER-RXN)
   enzyme: acetyl-CoA acetyltransferase, encoded by Thecc.06G241500, Thecc.01G197200
6. acetoacetyl-CoA + H2O + acetyl-CoA => H+ + coenzyme A + (S)-3-hydroxy-3-methylglutaryl-CoA (EC 2.3.3.10; HYDROXYMETHYLGLUTARYL-COA-SYNTHASE-RXN)
   enzyme: hydroxymethyl glutaryl-CoA synthase, encoded by Thecc.03G167700, Thecc.03G269800
7. 2 H+ + 2 NADPH + (S)-3-hydroxy-3-methylglutaryl-CoA <=> 2 NADP+ + coenzyme A + (R)-mevalonate (EC 1.1.1.34; 1.1.1.34-RXN)
   enzyme: hydroxymethylglutaryl-CoA reductase, encoded by Thecc.02G148300, Thecc.08G099100, Thecc.01G002000
8. (R)-mevalonate + ATP <=> H+ + (R)-5-phosphomevalonate + ADP (EC 2.7.1.36; MEVALONATE-KINASE-RXN)
   enzyme: mevalonate kinase, encoded by Thecc.05G305000
9. (R)-5-phosphomevalonate + ATP <=> (R)-mevalonate diphosphate + ADP (EC 2.7.4.2; PHOSPHOMEVALONATE-KINASE-RXN)
   enzyme: phosphomevalonate kinase, encoded by Thecc.03G311600
10. (R)-mevalonate diphosphate + ATP => phosphate + CO2 + 3-methylbut-3-en-1-yl diphosphate + ADP (EC 4.1.1.33; DIPHOSPHOMEVALONTE-DECARBOXYLASE-RXN)
   enzyme: diphosphomevalonate decarboxylase, encoded by Thecc.10G106000

Genes (24): Thecc.05G194400, Thecc.06G048200, Thecc.06G144700, Thecc.09G296000, Thecc.06G242200, Thecc.01G041700, Thecc.06G144800, Thecc.07G008100, Thecc.07G140500, Thecc.07G034900, Thecc.04G116900, Thecc.04G117100, Thecc.04G116800, Thecc.02G053000, Thecc.06G241500, Thecc.01G197200, Thecc.03G167700, Thecc.03G269800, Thecc.02G148300, Thecc.08G099100, Thecc.01G002000, Thecc.05G305000, Thecc.03G311600, Thecc.10G106000
